Tetrahydrofolate interconversion in Proteiniphilum saccharofermentans

Class: One-carbon metabolism. Proteins placed by automatic annotation (unreviewed entries).

Member: glycine hydroxymethyltransferase (EC 2.1.2.1). Genes: glyA (PSM36_2649, A0A1R3TBT3)
  (6R)-5,10-methylene-5,6,7,8-tetrahydrofolate + glycine + H2O = (6S)-5,6,7,8-tetrahydrofolate + L-serine [RHEA:15481]
Member: methylenetetrahydrofolate reductase (NADH) (EC 1.5.1.54); methylenetetrahydrofolate reductase [NAD(P)H] (EC 1.5.1.20). Genes: PSM36_0706 (A0A1R3T7H6)
  (6S)-5-methyl-5,6,7,8-tetrahydrofolate + NAD(+) = (6R)-5,10-methylene-5,6,7,8-tetrahydrofolate + NADH + H(+) [RHEA:19821]
Member: formate--tetrahydrofolate ligase (EC 6.3.4.3). Genes: fhs (PSM36_1283, A0A1R3SUW6)
  (6S)-5,6,7,8-tetrahydrofolate + formate + ATP = (6R)-10-formyltetrahydrofolate + ADP + phosphate [RHEA:20221]
Member: methenyltetrahydrofolate cyclohydrolase (EC 3.5.4.9); methylenetetrahydrofolate dehydrogenase (NADP(+)) (EC 1.5.1.5). Genes: folD (PSM36_1021, A0A1R3SU38)
  (6R)-5,10-methenyltetrahydrofolate + H2O = (6R)-10-formyltetrahydrofolate + H(+) [RHEA:23700]
  (6R)-5,10-methylene-5,6,7,8-tetrahydrofolate + NADP(+) = (6R)-5,10-methenyltetrahydrofolate + NADPH [RHEA:22812]
